7-cyano-7-deazaguanine biosynthesis in Pseudothermotoga thermarum DSM 5069

Class: Purine metabolism. Proteins placed by automatic annotation (unreviewed entries).

Member: 6-carboxytetrahydropterin synthase (EC 4.1.2.50). Genes: Theth_0045 (F7YU56)
  7,8-dihydroneopterin 3'-triphosphate + H2O = 6-carboxy-5,6,7,8-tetrahydropterin + triphosphate + acetaldehyde + 2 H(+) [RHEA:27966]
